Campylobacter jejuni CJ677CC529
===============================

Carbohydrate-active enzymes of this genome, by CAZy family (locus or protein name [GenBank protein]).
Taxonomy ID: 197
Lineage: cellular organisms; Bacteria; Pseudomonadati; Campylobacterota; Epsilonproteobacteria; Campylobacterales; Campylobacteraceae; Campylobacter
Glycoside Hydrolases (GH) in 3 proteins; GlycosylTransferases (GT) in 24 proteins; Carbohydrate Esterases (CE) in 1 proteins; Carbohydrate-Binding Modules (CBM) in 2 proteins

GH23 (1): RC35_03960 [ALW00778.1]
GH23+CBM50 (1): RC35_03195 [ALV99799.1]
GHnc (1): RC35_07255 [ALW00543.1]
GT2 (5): RC35_05385 [ALW00195.1]; RC35_05455 [ALW00208.1]; RC35_06835 [ALW00465.1]; RC35_05490 [ALW00215.1]; RC35_05420 [ALW00202.1]
GT2+CBM47 (1): RC35_06820 [ALW00463.1]
GT4 (3): RC35_05390 [ALW00196.1]; RC35_05380 [ALW00194.1]; RC35_05370 [ALW00192.1]
GT9 (2): RC35_05410 [ALW00200.1]; RC35_05495 [ALW00216.1]
GT19 (1): RC35_01555 [ALV99490.1]
GT25 (1): RC35_05475 [ALW00212.1]
GT28 (1): RC35_04955 [ALW00112.1]
GT30 (1): RC35_03360 [ALV99831.1]
GT51 (1): RC35_02575 [ALV99681.1]
GT66 (1): RC35_05375 [ALW00193.1]
GT82 (1): RC35_05470 [ALW00211.1]
GT107+GT107 (1): RC35_06670 [ALW00440.1]
GT119 (2): RC35_06160 [ALW00344.1]; RC35_04950 [ALW00111.1]
GTnc (3): RC35_06840 [ALW00466.1]; RC35_06270 [ALW00364.1]; RC35_05480 [ALW00213.1]
CE11 (1): RC35_00470 [ALV99296.1]